Organism: Cenchrus purpureus
Source: MapMan bin assignment (PLAZA 5.0)

Genes assigned to this bin (2):
- GWHGAORA003319
- GWHGAORA038285

MapMan bin: RNA processing > pre-mRNA splicing > U2-type-intron-specific major spliceosome > U4/U6 U5 small nuclear ribonucleoprotein particle (snRNP) > protein factor (SNU23)
Identifier: 16.2.1.5.2
Parent bin: RNA processing > pre-mRNA splicing > U2-type-intron-specific major spliceosome > U4/U6 U5 small nuclear ribonucleoprotein particle (snRNP)
